Pathway: Mismatch repair - Gemmatirosa kalamazoonensis
KEGG pathway gba03430
Organism: Gemmatirosa kalamazoonensis (Prokaryotes > Bacteria > Gemmatimonadota > Gemmatirosa)
Derived from the reference map by orthology, which does not show that the pathway is active here.
Class: Genetic Information Processing > Replication and repair

Genes
- J421_0903: DNA mismatch repair protein mutS [K03555]
- J421_3463: MutS2 protein [K07456]
- J421_3155: DNA mismatch repair protein mutL [K03572]
- J421_2660: Helicase superfamily 1 UvrD-related protein [K03657; EC 5.6.2.4]
- J421_3177: UvrD-like DNA helicase [K03657; EC 5.6.2.4]
- J421_3439: Exodeoxyribonuclease 7 large subunit [K03601; EC 3.1.11.6]
- J421_3438: Exodeoxyribonuclease 7 small subunit [K03602; EC 3.1.11.6]
- J421_3460: single-stranded-DNA-specific exonuclease RecJ [K07462; EC 3.1.-.-]
- J421_3557: single-strand binding protein [K03111]
- J421_2656: DNA polymerase III, alpha subunit [K02337; EC 2.7.7.7]
- J421_1072: DNA polymerase III, beta subunit [K02338; EC 2.7.7.7]
- J421_2881: DNA polymerase III, subunits gamma and tau [K02343; EC 2.7.7.7]
- J421_0905: DNA polymerase III, delta subunit [K02340; EC 2.7.7.7]
- J421_3797: DNA polymerase III delta' subunit [K02341; EC 2.7.7.7]
- J421_3450: DNA polymerase III, epsilon subunit [K02342; EC 2.7.7.7]
- J421_2714: DNA ligase [K01972; EC 6.5.1.2]
